Cysteine and methionine metabolism - Clostridioides difficile 630
KEGG pathway cdf00270
Organism: Clostridioides difficile 630 (Prokaryotes > Bacteria > Clostridia > Clostridioides)
Derived from the reference map by orthology, which does not show that the pathway is active here.
Class: Metabolism > Amino acid metabolism

Cysteine and methionine are sulfur-containing amino acids. Cysteine is synthesized from serine through different pathways in different organism groups. In bacteria and plants, cysteine is converted from serine (via acetylserine) by transfer of hydrogen sulfide. In animals, methionine-derived homocysteine is used as sulfur source and its condensation product with serine (cystathionine) is converted to cysteine. Cysteine is metabolized to pyruvate in multiple routes. Methionine is an essential amino acid, which animals cannot synthesize. In bacteria and plants, methionine is synthesized from aspartate. S-Adenosylmethionine (SAM), synthesized from methionine and ATP, is a methyl group donor in many important transfer reactions including DNA methylation for regulation of gene expression. SAM may also be used to regenerate methionine in the methionine salvage pathway.

Cysteine biosynthesis, serine => cysteine (module M00021, complete in this genome):
1. L-Serine <=> O-Acetyl-L-serine. L-Serine + Acetyl-CoA <=> O-Acetyl-L-serine + CoA (R00586, EC 2.3.1.30). Catalysed by serine O-acetyltransferase: cysE (CD630_15950).
2. O-Acetyl-L-serine + Hydrogen sulfide => L-Cysteine. O-Acetyl-L-serine + Hydrogen sulfide <=> L-Cysteine + Acetate (R00897, EC 2.5.1.47). Catalysed by cysteine synthase: cysM (CD630_16650), cysK (CD630_15940).

Methionine biosynthesis, aspartate => homoserine => methionine (module M00017, partly present):
1. L-Aspartate => 4-Phospho-L-aspartate. ATP + L-Aspartate <=> ADP + 4-Phospho-L-aspartate (R00480, EC 2.7.2.4). Catalysed by aspartate kinase: lysC (CD630_20540), dapG (CD630_13220).
2. 4-Phospho-L-aspartate => L-Aspartate 4-semialdehyde. L-Aspartate 4-semialdehyde + Orthophosphate + NADP+ <=> 4-Phospho-L-aspartate + NADPH + H+ (R02291, EC 1.2.1.11). Catalysed by aspartate-semialdehyde dehydrogenase: asd (CD630_32240).
3. L-Aspartate 4-semialdehyde <=> L-Homoserine. L-Homoserine + NAD+ <=> L-Aspartate 4-semialdehyde + NADH + H+ (R01773, EC 1.1.1.3). Catalysed by homoserine dehydrogenase: hom1 (CD630_11660), hom2 (CD630_15800). Alternatively: L-Homoserine + NADP+ <=> L-Aspartate 4-semialdehyde + NADPH + H+ (R01775, EC 1.1.1.3). Catalysed by homoserine dehydrogenase: hom1, hom2.
4. L-Homoserine <=> O-Succinyl-L-homoserine. Succinyl-CoA + L-Homoserine <=> CoA + O-Succinyl-L-homoserine (R01777, EC 2.3.1.46). Catalysed by homoserine O-succinyltransferase/O-acetyltransferase: metA (CD630_18260).
5. O-Succinyl-L-homoserine => L-Cystathionine. Reaction R03260. No gene is listed for this step.
6. From the product of step 3: L-Homoserine => O-Phospho-L-homoserine. ATP + L-Homoserine <=> ADP + O-Phospho-L-homoserine (R01771, EC 2.7.1.39). Catalysed by homoserine kinase: thrB (CD630_21190).
7. O-Phospho-L-homoserine => L-Cystathionine. Reaction R13363. No gene is listed for this step.
8. L-Cystathionine => L-Homocysteine. L-Cystathionine + H2O <=> L-Homocysteine + Ammonia + Pyruvate (R01286, EC 4.4.1.13). Catalysed by cysteine-S-conjugate beta-lyase: CD630_27330, malY (CD630_30290), CD630_24840, CD630_26960, CD630_34410.
9. L-Homocysteine => L-Methionine. 5-Methyltetrahydrofolate + L-Homocysteine <=> Tetrahydrofolate + L-Methionine (R00946, EC 2.1.1.13). Catalysed by 5-methyltetrahydrofolate--homocysteine methyltransferase: CD630_35960.

Cysteine biosynthesis, methionine => cysteine (module M00609, partly present):
1. L-Methionine => S-Adenosyl-L-methionine. Orthophosphate + Diphosphate + S-Adenosyl-L-methionine <=> ATP + L-Methionine + H2O (R00177, EC 2.5.1.6). Catalysed by S-adenosylmethionine synthetase: metK (CD630_01300).
2. S-Adenosyl-L-methionine => S-Adenosyl-L-homocysteine. Reaction R10404. No gene is listed for this step.
3. S-Adenosyl-L-homocysteine => S-Ribosyl-L-homocysteine. S-Adenosyl-L-homocysteine + H2O <=> S-Ribosyl-L-homocysteine + Adenine (R00194, EC 3.2.2.9). Catalysed by adenosylhomocysteine nucleosidase: mtnN (CD630_26110).
4. S-Ribosyl-L-homocysteine => L-Homocysteine. S-Ribosyl-L-homocysteine <=> (S)-4,5-Dihydroxypentane-2,3-dione + L-Homocysteine (R01291, EC 4.4.1.21). Catalysed by S-ribosylhomocysteine lyase: luxS (CD630_35980).
5. L-Homocysteine => L-Cystathionine. Reaction R10305. No gene is listed for this step.
6. L-Cystathionine <=> L-Cysteine. Reaction R01001. No gene is listed for this step.

Further reactions:
  S-Adenosyl-L-methionine => S-Adenosylmethioninamine. S-Adenosyl-L-methionine + H+ <=> S-Adenosylmethioninamine + CO2 (R00178, EC 4.1.1.50). Catalysed by S-adenosylmethionine decarboxylase: speH (CD630_08890).
  S-Adenosylmethioninamine => 5'-Methylthioadenosine. S-Adenosylmethioninamine + Putrescine <=> 5'-Methylthioadenosine + Spermidine (R01920, EC 2.5.1.16). Catalysed by spermidine synthase: speE (CD630_08900).
  5'-Methylthioadenosine => 5-Methylthio-D-ribose. 5'-Methylthioadenosine + H2O <=> Adenine + 5-Methylthio-D-ribose (R01401, EC 3.2.2.9). Catalysed by adenosylhomocysteine nucleosidase: mtnN.
  5'-Methylthioadenosine => S-Methyl-5-thio-D-ribose 1-phosphate. 5'-Methylthioadenosine + Orthophosphate <=> Adenine + S-Methyl-5-thio-D-ribose 1-phosphate (R01402, EC 2.4.2.28). Catalysed by purine-nucleoside/S-methyl-5'-thioadenosine phosphorylase / adenosine deaminase: CD630_26390.
  S-Adenosyl-L-methionine => S-Adenosyl-L-homocysteine. S-Adenosyl-L-methionine + DNA cytosine <=> S-Adenosyl-L-homocysteine + 5-Methylcytosine in DNA (R04858, EC 2.1.1.37). Catalysed by DNA (cytosine-5)-methyltransferase 1: CD630_09270, CD630_31470.
  L-Methionine => Methanethiol. L-Methionine + H2O <=> Methanethiol + Ammonia + 2-Oxobutanoate (R00654, EC 4.4.1.11). Catalysed by methionine-gamma-lyase: mdeA (CD630_35770).
  Methanethiol => L-Methionine. O-Acetyl-L-homoserine + Methanethiol <=> L-Methionine + Acetate (R00651, EC 2.5.1.49). Catalysed by O-acetylhomoserine (thiol)-lyase: metY (CD630_18250).
  5'-Methylthioadenosine => 5'-S-Methyl-5'-thioinosine. 5'-Methylthioadenosine + H2O <=> 5'-S-Methyl-5'-thioinosine + Ammonia (R09660, EC 3.5.4.31). Catalysed by 5-methylthioadenosine/S-adenosylhomocysteine deaminase: CD630_20890, CD630_20820, CD630_27050.
  S-Inosyl-L-homocysteine => S-Adenosyl-L-homocysteine. S-Adenosyl-L-homocysteine + H2O <=> S-Inosyl-L-homocysteine + Ammonia (R00193, EC 3.5.4.28). Catalysed by 5-methylthioadenosine/S-adenosylhomocysteine deaminase: CD630_20890, CD630_20820, CD630_27050.
  L-Homoserine => O-Acetyl-L-homoserine. Acetyl-CoA + L-Homoserine <=> CoA + O-Acetyl-L-homoserine (R01776, EC 2.3.1.31). Catalysed by homoserine O-succinyltransferase/O-acetyltransferase: metA.
  O-Acetyl-L-homoserine => L-Homocysteine. O-Acetyl-L-homoserine + Hydrogen sulfide <=> L-Homocysteine + Acetate (R01287, EC 2.5.1.49). Catalysed by O-acetylhomoserine (thiol)-lyase: metY.
  O-Acetyl-L-homoserine => L-Homocysteine. O-Acetyl-L-homoserine + Thiosulfate + Thioredoxin + H+ <=> L-Homocysteine + Sulfite + Thioredoxin disulfide + Acetate (R02026). Catalysed by O-acetylhomoserine (thiol)-lyase: metY.
  L-Cysteine <=> Pyruvate. L-Cysteine + H2O <=> Hydrogen sulfide + Pyruvate + Ammonia (R00782, EC 4.4.1.13). Catalysed by cysteine-S-conjugate beta-lyase: CD630_27330, malY, CD630_24840, CD630_26960, CD630_34410.
  3-Sulfino-L-alanine <=> L-Alanine + Sulfur dioxide (R00863, EC 4.1.1.12). Catalysed by aspartate 4-decarboxylase: CD630_25150.
  3-Sulfino-L-alanine => 3-Sulfinylpyruvate. 3-Sulfino-L-alanine + 2-Oxoglutarate <=> 3-Sulfinylpyruvate + L-Glutamate (R02619, EC 2.6.1.1). Catalysed by aspartate aminotransferase: aspC (CD630_01070), aspB (CD630_13390); aspartate aminotransferase: CD630_28280.
  Mercaptopyruvate => 3-Mercaptolactate. 3-Mercaptolactate + NAD+ <=> Mercaptopyruvate + NADH + H+ (R03104, EC 1.1.1.27). Catalysed by L-lactate dehydrogenase: ldh (CD630_21640).
  Mercaptopyruvate => Pyruvate. Mercaptopyruvate + Thioredoxin <=> Hydrogen sulfide + Pyruvate + Thioredoxin disulfide (R03105, EC 2.8.1.2). Catalysed by thiosulfate/3-mercaptopyruvate sulfurtransferase: sseA (CD630_15350).
  L-Cysteine <=> Mercaptopyruvate. L-Cysteine + 2-Oxoglutarate <=> Mercaptopyruvate + Glutamate (R00896, EC 2.6.1.1). Catalysed by aspartate aminotransferase: aspC, aspB; aspartate aminotransferase: CD630_28280.
  L-Cysteate <=> 3-Sulfopyruvate. L-Cysteate + 2-Oxoglutarate <=> 3-Sulfopyruvate + L-Glutamate (R02433, EC 2.6.1.1). Catalysed by aspartate aminotransferase: aspC, aspB; aspartate aminotransferase: CD630_28280.
  L-Cysteine <=> D-Cysteine (R00903, EC 5.1.1.10). Catalysed by amino-acid racemase: racX (CD630_20280), CD630_22540.
  L-Cystine => Thiocysteine. L-Cystine + H2O <=> Pyruvate + Ammonia + Thiocysteine (R02408, EC 4.4.1.13). Catalysed by cysteine-S-conjugate beta-lyase: CD630_27330, malY, CD630_24840, CD630_26960, CD630_34410.
  L-Serine => Dehydroalanine. L-Serine <=> Dehydroalanine + H2O (R00590, EC 4.3.1.17). Catalysed by L-serine dehydratase: sdaB (CD630_32220).
  3-Phosphonooxypyruvate <=> 3-Phospho-D-glycerate. 3-Phospho-D-glycerate + NAD+ <=> 3-Phosphonooxypyruvate + NADH + H+ (R01513, EC 1.1.1.95). Catalysed by D-3-phosphoglycerate dehydrogenase / 2-oxoglutarate reductase: serA (CD630_09950).
  O-Phospho-L-serine => L-Cysteine. O-Phospho-L-serine + Hydrogen sulfide <=> L-Cysteine + Orthophosphate (R07274, EC 2.5.1.47). Catalysed by cysteine synthase: cysM, cysK.

Modules complete in this genome:
  Cysteine biosynthesis, serine => cysteine (M00021)
